Organism: Falsochrobactrum shanghaiense. Proteins placed by automatic annotation (unreviewed entries).

Sub-pathway: UDP-alpha-D-glucuronate from UDP-alpha-D-glucose
Step 1 of 1: UDP-glucose 6-dehydrogenase (EC 1.1.1.22). Genes: DKP76_13370 (A0A316J8D6)
  UDP-alpha-D-glucose + 2 NAD(+) + H2O = UDP-alpha-D-glucuronate + 2 NADH + 3 H(+) [RHEA:23596]

Pathway: UDP-alpha-D-glucuronate biosynthesis (nucleotide-sugar biosynthesis) in Falsochrobactrum shanghaiense.
